EMBL GEMs Helicobacter saguini MIT 97 6194: Methionine Metabolism
Organism: Helicobacter saguini MIT 97 6194
18 reactions and 9 genes.
The model file names no subsystems; reactions are grouped by the subsystem or pathway that their identifiers have in BiGG, VMH, KEGG or MetaCyc, so a group may be only a fragment of its pathway.

reaction | equation | compartment | EC | gene rule | PMID
S-adenosylhomocysteine nucleosidase | S-Adenosyl-L-homocysteine + H2O -> Adenine + S-Ribosyl-L-homocysteine | cytosol | 3.2.2.9 | WP_034570914.1 | -
S-ribosylhomocysteine cleavage enzyme | S-Ribosyl-L-homocysteine -> 4,5-dihydroxy-2,3-pentanedione + L-Homocysteine | cytosol | 4.4.1.21 | WP_034571312.1 | -
4,5-dihydroxy-2,3-pentanedione cyclization (spontaneous) | 4,5-dihydroxy-2,3-pentanedione -> (2R,4S)-2-methyl-2,4-dihydroxydihydrofuran-3-one | cytosol | - | none (spontaneous) | -
(2R,4S)-2-methyl-2,3,3,4-tetrahydroxytetrahydrofuran synthesis (spontaneous) | H2O + (2R,4S)-2-methyl-2,4-dihydroxydihydrofuran-3-one -> (2R,4S)-2-methyl-2,3,3,4-tetrahydroxytetrahydrofuran | cytosol | - | none (spontaneous) | -
Methionine synthase | 5-Methyltetrahydrofolate + L-Homocysteine -> H+ + L-Methionine + 5,6,7,8-Tetrahydrofolate | cytosol | 2.1.1.13 | WP_034572971.1 | -
Methionine adenosyltransferase | ATP + H2O + L-Methionine -> S-Adenosyl-L-methionine + Phosphate + Diphosphate | cytosol | 2.5.1.6 | WP_034571797.1 | -
Methionine oxidation 2 (spontaneous) | Hydrogen peroxide + L-Methionine -> H2O + L-methionine-R-sulfoxide | cytosol | - | none (spontaneous) | -
L-methionine-R-sulfoxide reductase | L-methionine-R-sulfoxide + Reduced thioredoxin -> H2O + L-Methionine + Oxidized thioredoxin | cytosol | 1.8.4.14 | WP_034570418.1 | -
METS | 5-Methyltetrahydrofolate + L-Homocysteine -> L-Methionine + 5,6,7,8-Tetrahydrofolate | cytosol | 2.1.1.13 | WP_034572971.1 | -
Homoserine O trans acetylase | Acetyl-CoA + L-Homoserine <-> Coenzyme A + O Acetyl L homoserine | cytosol | 2.3.1.31 | WP_034573499.1 or WP_081948325.1 | -
O acetylhomoserine  thiol  lyase | Hydrogen sulfide + O Acetyl L homoserine -> Acetate + H+ + L-Homocysteine | cytosol | 2.5.1.49 | WP_034573499.1 or WP_034574086.1 | -
Metb1 | L-Cysteine + O Acetyl L homoserine -> Acetate + L-Cystathionine + H+ | cytosol | 2.5.1.48 | WP_034574086.1 | -
Cystathionine g lyase | L-Cystathionine + H2O -> 2-Oxobutanoate + L-Cysteine + Ammonium | cytosol | 4.4.1.1 | WP_034574086.1 | -
O-succinylhomoserine lyase (L-cysteine) | L-Cysteine + O-Succinyl-L-homoserine -> L-Cystathionine + H+ + Succinate | cytosol | 2.5.1.48 | WP_034573499.1 or WP_034574086.1 | -
Cystathionine b-lyase | L-Cystathionine + H2O -> L-Homocysteine + Ammonium + Pyruvate | cytosol | 4.4.1.8 | WP_034573499.1 or WP_081948392.1 | -
Homoserine O-succinyltransferase | L-Homoserine + Succinyl-CoA -> Coenzyme A + O-Succinyl-L-homoserine | cytosol | 2.3.1.46 | - | -
O-succinylhomoserine lyase (H2S) | Hydrogen sulfide + O-Succinyl-L-homoserine -> H+ + L-Homocysteine + Succinate | cytosol | 2.5.1.48 | WP_034573499.1 or WP_034574086.1 | -
O succinylhomoserine lyase  elimination   reversible | H2O + O-Succinyl-L-homoserine -> 2-Oxobutanoate + H+ + Ammonium + Succinate | cytosol | 4.2.99.9 | WP_034574086.1 | -

Genes: WP_034570914.1, WP_034573499.1, WP_034574086.1, WP_081948392.1, WP_081948325.1, WP_034571797.1, WP_034572971.1, WP_034570418.1, WP_034571312.1